Organism: Desulfovibrio piger ATCC 29098
Category: Metabolic
Propagated by homology from PW000887

## Description
The synthesis of amino sugars and nucleotide sugars starts with the phosphorylation of N-Acetylmuramic acid (MurNac) through its transport from the periplasmic space to the cytoplasm. Once in the cytoplasm, MurNac and water undergo a reversible reaction through a N-acetylmuramic acid 6-phosphate etherase, producing a D-lactic acid and N-Acetyl-D-Glucosamine 6-phosphate. This latter compound can also be introduced into the cytoplasm through a phosphorylating PTS permase in the inner membrane that allows for the transport of N-Acetyl-D-glucosamine from the periplasmic space. N-Acetyl-D-Glucosamine 6-phosphate can also be obtained from chitin dependent reactions. Chitin is hydrated through a bifunctional chitinase to produce chitobiose. This in turn gets hydrated by a beta-hexosaminidase to produce N-acetyl-D-glucosamine. The latter undergoes an atp dependent phosphorylation leading to the production of N-Acetyl-D-Glucosamine 6-phosphate. N-Acetyl-D-Glucosamine 6-phosphate is then be deacetylated in order to produce Glucosamine 6-phosphate through a N-acetylglucosamine-6-phosphate deacetylase. This compound can either be isomerized or deaminated into Beta-D-fructofuranose 6-phosphate through a glucosamine-fructose-6-phosphate aminotransferase and a glucosamine-6-phosphate deaminase respectively. Glucosamine 6-phosphate undergoes a reversible reaction to glucosamine 1 phosphate through a phosphoglucosamine mutase. This compound is then acetylated through a bifunctional protein glmU to produce a N-Acetyl glucosamine 1-phosphate. N-Acetyl glucosamine 1-phosphate enters the nucleotide sugar synthesis by reacting with UTP and hydrogen ion through a bifunctional protein glmU releasing pyrophosphate and a Uridine diphosphate-N-acetylglucosamine.This compound can either be isomerized into a UDP-N-acetyl-D-mannosamine or undergo a reaction with phosphoenolpyruvic acid through UDP-N-acetylglucosamine 1-carboxyvinyltransferase releasing a phosphate and a UDP-N-Acetyl-alpha-D-glucosamine-enolpyruvate. UDP-N-acetyl-D-mannosamine undergoes a NAD dependent dehydrogenation through a UDP-N-acetyl-D-mannosamine dehydrogenase, releasing NADH, a hydrogen ion and a UDP-N-Acetyl-alpha-D-mannosaminuronate, This compound is then used in the production of enterobacterial common antigens. UDP-N-Acetyl-alpha-D-glucosamine-enolpyruvate is reduced through a NADPH dependent UDP-N-acetylenolpyruvoylglucosamine reductase, releasing a NADP and a UDP-N-acetyl-alpha-D-muramate. This compound is involved in the D-glutamine and D-glutamate metabolism.

## Reactions among these elements
1. α-D-Mannose 6-phosphate <=> α-D-Mannose 1-phosphate; catalysed by phosphomannomutase
2. α-D-Mannose 1-phosphate + Guanosine triphosphate + Hydrogen Ion => Guanosine diphosphate mannose + Pyrophosphate; catalysed by mannose-1-phosphate guanylyltransferase

## Proteins
Glutamate-1-semialdehyde 2,1-aminomutase; Uncharacterized protein; Phosphomannomutase; Mannose-1-phosphate guanylyltransferase; Glutamine--fructose-6-phosphate aminotransferase [isomerizing]

## Genes in the diagram
hemL, DESPIG_00958, DESPIG_00661, DESPIG_02141, DESPIG_01242, rfbF, DESPIG_02733, DESPIG_00848, DESPIG_03112, DESPIG_00084, DESPIG_02442, glmS, DESPIG_01579, DESPIG_02287, DESPIG_02864, DESPIG_00454

## Compounds and other labels in the diagram
4Fe-4S; Acetic acid; Adenosine diphosphate; Adenosine triphosphate; ADP-glucose; Ammonium; Chitin; Chitobiose; D-Lactic acid; Galactose 1-phosphate; GDP-4-dehydro-6-deoxy-α-D-mannose; GDP-4-Dehydro-6-L-deoxygalactose; GDP-β-L-fucose; Glucosamine 6-phosphate; Glucose 6-phosphate; Guanosine diphosphate mannose; Guanosine triphosphate; Hydrogen Ion; MurNAc; MurNAc-6-P; N-Acetyl-D-glucosamine; N-Acetyl-D-Glucosamine 6-Phosphate; NAD; NADP; NADPH; Phosphate; Protein; Pyrophosphate; Starch; Sucrose; UDP-galactose; Uridine diphosphate glucose; Water; α-D-Glucose; α-D-Glucose 1-phosphate; α-D-mannose; α-D-mannose 1-phosphate; α-D-Mannose 6-phosphate; β-D-fructofuranose 6-phosphate

Pathway: Amino Sugar and Nucleotide Sugar Metabolism II (PW454222)